Betaine biosynthesis via choline pathway in Mytilinidion resinicola

Class: Amine and polyamine biosynthesis. Proteins placed by automatic annotation (unreviewed entries).

Sub-pathway: betaine aldehyde from choline (monooxygenase route)
Step 1 of 1: choline monooxygenase (EC 1.14.15.7). Genes: BDZ99DRAFT_28557 (A0A6A6YN63), BDZ99DRAFT_496612 (A0A6A6YVS2)
  choline + 2 reduced [2Fe-2S]-[ferredoxin] + O2 + 2 H(+) = betaine aldehyde hydrate + 2 oxidized [2Fe-2S]-[ferredoxin] + H2O [RHEA:17769]
